Organism: Chitinivibrio alkaliphilus ACht1. Proteins placed by automatic annotation (unreviewed entries).

Sub-pathway: L-seryl-tRNA(Sec) from L-serine and tRNA(Sec)
Step 1 of 1: serine--tRNA ligase (EC 6.1.1.11). Genes: serS (CALK_0454, U7D998)
  tRNA(Sec) + L-serine + ATP = L-seryl-tRNA(Sec) + AMP + diphosphate + H(+) [RHEA:42580]
  tRNA(Ser) + L-serine + ATP = L-seryl-tRNA(Ser) + AMP + diphosphate + H(+) [RHEA:12292]

Pathway: selenocysteinyl-tRNA(Sec) biosynthesis (aminoacyl-trna biosynthesis) in Chitinivibrio alkaliphilus ACht1.
